Dimethylallyl diphosphate biosynthesis in Kingella kingae ATCC 23330

Class: Isoprenoid biosynthesis. Proteins placed by automatic annotation (unreviewed entries).

Sub-pathway: dimethylallyl diphosphate from (2E)-4-hydroxy-3-methylbutenyl diphosphate
Step 1 of 1: 4-hydroxy-3-methylbut-2-enyl diphosphate reductase (EC 1.17.7.4). Genes: ispH (HMPREF0476_1835, F5S9F2)
  isopentenyl diphosphate + 2 oxidized [2Fe-2S]-[ferredoxin] + H2O = (2E)-4-hydroxy-3-methylbut-2-enyl diphosphate + 2 reduced [2Fe-2S]-[ferredoxin] + 2 H(+) [RHEA:24488]
  dimethylallyl diphosphate + 2 oxidized [2Fe-2S]-[ferredoxin] + H2O = (2E)-4-hydroxy-3-methylbut-2-enyl diphosphate + 2 reduced [2Fe-2S]-[ferredoxin] + 2 H(+) [RHEA:24825]
